A KEGG organism pathway
Organism: Paraburkholderia dioscoreae (Prokaryotes > Bacteria > Betaproteobacteria > Paraburkholderia)
Derived from the reference map by orthology, which does not show that the pathway is active here.

## Genes
  PDMSB3_3378: Exonuclease, DNA polymerase III, epsilon subunit family [K02342; EC 2.7.7.7]
  dnaE (PDMSB3_1233): DNA polymerase III subunit alpha [K02337; EC 2.7.7.7]
  PDMSB3_1936: DNA polymerase III, subunit gamma/tau [K02343; EC 2.7.7.7]
  PDMSB3_2066: DNA polymerase III, delta'' subunit (fragment) [K02341; EC 2.7.7.7]
  PDMSB3_3797: DNA polymerase III, delta subunit [K02340; EC 2.7.7.7]
  PDMSB3_0863: DNA polymerase III, chi subunit [K02339; EC 2.7.7.7]
  dnaN (PDMSB3_0002): DNA polymerase III, beta subunit [K02338; EC 2.7.7.7]
  dnaB (PDMSB3_1893): replicative DNA helicase [K02314; EC 5.6.2.3]
  dnaG (PDMSB3_0234.1): DNA primase [K02316; EC 2.7.7.101]
  ssb (PDMSB3_0437): Single-stranded DNA-binding protein [K03111]
  rnhB (PDMSB3_2578): Ribonuclease HII [K03470; EC 3.1.26.4]
  polA (PDMSB3_0221.1): fused DNA polymerase I 5'->3' exonuclease; 3'->5' polymerase; 3'->5' exonuclease [K02335; EC 2.7.7.7]
  ligA (PDMSB3_2601): DNA ligase, NAD(+)-dependent [K01972; EC 6.5.1.2]

The pathway described above: DNA replication - Paraburkholderia dioscoreae
KEGG pathway pdio03030
Class: Genetic Information Processing > Replication and repair

A complex network of interacting proteins and enzymes is required for DNA replication. Generally, DNA replication follows a multistep enzymatic pathway. At the DNA replication fork, a DNA helicase (DnaB or MCM complex) precedes the DNA synthetic machinery and unwinds the duplex parental DNA in cooperation with the SSB or RPA. On the leading strand, replication occurs continuously in a 5 to 3 direction, whereas on the lagging strand, DNA replication occurs discontinuously by synthesis and joining of short Okazaki fragments. In prokaryotes, the leading strand replication apparatus consists of a DNA polymerase (pol III core), a sliding clamp (beta), and a clamp loader (gamma delta complex). The DNA primase (DnaG) is needed to form RNA primers. Normally, during replication of the lagging-strand DNA template, an RNA primer is removed either by an RNase H or by the 5 to 3 exonuclease activity of DNA pol I, and the DNA ligase joins the Okazaki fragments. In eukaryotes, three DNA polymerases (alpha, delta, and epsilon) have been identified. DNA primase forms a permanent complex with DNA polymerase alpha. PCNA and RFC function as a clamp and a clamp loader. FEN 1 and RNase H1 remove the RNA from the Okazaki fragments and DNA ligase I joins the DNA.
